A6KUD0
Organism: Rattus norvegicus (translated from human by orthology)
Evidence: text mining, prediction, high-throughput screens or automatic expansion of pathway diagrams; not curated as such by hand
Identifier: A6KUD0

Text-mined or predicted regulation:
- Transcription factors without a cited paper, each regulates transcription of A6KUD0: A0A0G2JSI8, Foxa1, Gata2, Gata3, Tal1, Tfap2c [PAZAR, DoRothEA confidence D]; A0A8I5ZMQ8 [ENCODE-distal, PAZAR, DoRothEA confidence D]; A6ILF7, A6KID6, Rad21, Taf7 [ENCODE-distal]